# Protein export - Rhodoferax saidenbachensis
KEGG pathway rsb03060
Organism: Rhodoferax saidenbachensis (Prokaryotes > Bacteria > Betaproteobacteria > Rhodoferax)
Projected from a reference pathway through KEGG orthologs, so not all of it need apply to this organism.
Only part of this genome's gene assignments is listed here.
Class: Genetic Information Processing > Folding, sorting and degradation

[Genes]
  RS694_07260: arsenical pump-driving ATPase [K01551; EC 7.3.2.7, 7.3.-.-]
  RS694_10505: arsenical pump-driving ATPase [K01551; EC 7.3.2.7, 7.3.-.-]
  ffs (RS694_07420): signal recognition particle 4.5S RNA [K01983]
  tatB (RS694_16155): sec-independent protein translocase protein TatB [K03117]
